Organism: Oryza sativa Japonica Group
Source: MapMan bin assignment (MapMan store resource 541)

Genes assigned to this bin (2):
- LOC4335430 (probable ribose-5-phosphate isomerase 1)
- LOC4342543 (probable ribose-5-phosphate isomerase 3, chloroplastic)

MapMan bin: Carbohydrate metabolism > oxidative pentose phosphate pathway > non-oxidative phase > ribose 5-phosphate isomerase
Identifier: 3.9.2.1
Parent bin: Carbohydrate metabolism > oxidative pentose phosphate pathway > non-oxidative phase
